UDP-alpha-D-glucuronate biosynthesis in Treponema brennaborense DSM 12168

Class: Nucleotide-sugar biosynthesis. Proteins placed by automatic annotation (unreviewed entries).

Sub-pathway: UDP-alpha-D-glucuronate from UDP-alpha-D-glucose
Step 1 of 1: UDP-glucose 6-dehydrogenase (EC 1.1.1.22). Genes: Trebr_0291 (F4LMH7)
  UDP-alpha-D-glucose + 2 NAD(+) + H2O = UDP-alpha-D-glucuronate + 2 NADH + 3 H(+) [RHEA:23596]
